Organism: Halobacillus salinus. Proteins placed by automatic annotation (unreviewed entries).

Sub-pathway: UDP from UMP (UMPK route)
Step 1 of 1: UMP kinase (EC 2.7.4.22). Genes: pyrH (E4663_07230, A0A4Z0H6T0)
  UMP + ATP = UDP + ADP [RHEA:24400]

Sub-pathway: CTP from UDP
Step 2 of 2: CTP synthase (glutamine hydrolyzing) (EC 6.3.4.2). Genes: pyrG (E4663_15685, A0A4Z0GWZ4)
  UTP + L-glutamine + ATP + H2O = CTP + L-glutamate + ADP + phosphate + 2 H(+) [RHEA:26426]
  UTP + NH4(+) + ATP = CTP + ADP + phosphate + 2 H(+) [RHEA:16597]
  L-glutamine + H2O = L-glutamate + NH4(+) [RHEA:15889]

Pathway: CTP biosynthesis via de novo pathway (pyrimidine metabolism) in Halobacillus salinus.
